Organism: Martinezella leucaenae. Proteins placed by automatic annotation (unreviewed entries).

Sub-pathway: glutathione from L-cysteine and L-glutamate
Step 2 of 2: glutathione synthase (EC 6.3.2.3). Genes: gshB (GGE60_001692, A0A7W6ZS45)
  gamma-L-glutamyl-L-cysteine + glycine + ATP = glutathione + ADP + phosphate + H(+) [RHEA:13557]

Pathway: glutathione biosynthesis (sulfur metabolism) in Martinezella leucaenae.
